(R)-pantothenate biosynthesis in Thioalkalivibrio versutus

Class: Cofactor biosynthesis. Proteins placed by automatic annotation (unreviewed entries).

Sub-pathway: (R)-pantoate from 3-methyl-2-oxobutanoate
Step 1 of 2: 3-methyl-2-oxobutanoate hydroxymethyltransferase (EC 2.1.2.11). Genes: panB (TVD_11350, A0A0G3G3W3)
  (6R)-5,10-methylene-5,6,7,8-tetrahydrofolate + 3-methyl-2-oxobutanoate + H2O = 2-dehydropantoate + (6S)-5,6,7,8-tetrahydrofolate [RHEA:11824]

Sub-pathway: beta-alanine from L-aspartate
Step 1 of 1: aspartate 1-decarboxylase (EC 4.1.1.11). Genes: panD (TVD_11340, A0A0G3GAR5)
  L-aspartate + H(+) = beta-alanine + CO2 [RHEA:19497]

Sub-pathway: (R)-pantothenate from (R)-pantoate and beta-alanine
Step 1 of 1: pantoate--beta-alanine ligase (AMP-forming) (EC 6.3.2.1). Genes: panC (TVD_11345, A0A0G3G8M7)
  (R)-pantoate + beta-alanine + ATP = (R)-pantothenate + AMP + diphosphate + H(+) [RHEA:10912]
